IMP biosynthesis via de novo pathway in Chordeiles acutipennis

Class: Purine metabolism. Proteins placed by automatic annotation (unreviewed entries).

Sub-pathway: 5-amino-1-(5-phospho-D-ribosyl)imidazole from N(2)-formyl-N(1)-(5-phospho-D-ribosyl)glycinamide
Step 2 of 2: phosphoribosylformylglycinamidine cyclo-ligase (EC 6.3.3.1); phosphoribosylamine--glycine ligase (EC 6.3.4.13); phosphoribosylglycinamide formyltransferase 1 (EC 2.1.2.2). Genes: Gart (CHOACU_R14132, A0A7L0UDX9)
  2-formamido-N(1)-(5-O-phospho-beta-D-ribosyl)acetamidine + ATP = 5-amino-1-(5-phospho-beta-D-ribosyl)imidazole + ADP + phosphate + H(+) [RHEA:23032]
  5-phospho-beta-D-ribosylamine + glycine + ATP = N(1)-(5-phospho-beta-D-ribosyl)glycinamide + ADP + phosphate + H(+) [RHEA:17453]
  N(1)-(5-phospho-beta-D-ribosyl)glycinamide + (6R)-10-formyltetrahydrofolate = N(2)-formyl-N(1)-(5-phospho-beta-D-ribosyl)glycinamide + (6S)-5,6,7,8-tetrahydrofolate + H(+) [RHEA:15053]

Sub-pathway: 5-amino-1-(5-phospho-D-ribosyl)imidazole-4-carboxamide from 5-amino-1-(5-phospho-D-ribosyl)imidazole-4-carboxylate
Step 2 of 2: adenylosuccinate lyase (EC 4.3.2.2). Genes: Adsl (CHOACU_R02440, A0A7L0U9F2)
  N(6)-(1,2-dicarboxyethyl)-AMP = fumarate + AMP [RHEA:16853]
  (2S)-2-[5-amino-1-(5-phospho-beta-D-ribosyl)imidazole-4-carboxamido]succinate = 5-amino-1-(5-phospho-beta-D-ribosyl)imidazole-4-carboxamide + fumarate [RHEA:23920]

Sub-pathway: IMP from 5-formamido-1-(5-phospho-D-ribosyl)imidazole-4-carboxamide
Step 1 of 1: IMP cyclohydrolase (EC 3.5.4.10); phosphoribosylaminoimidazolecarboxamide formyltransferase (EC 2.1.2.3). Genes: Atic (CHOACU_R02758, A0A7L0U7A4)
  IMP + H2O = 5-formamido-1-(5-phospho-D-ribosyl)imidazole-4-carboxamide [RHEA:18445]
  (6R)-10-formyltetrahydrofolate + 5-amino-1-(5-phospho-beta-D-ribosyl)imidazole-4-carboxamide = 5-formamido-1-(5-phospho-D-ribosyl)imidazole-4-carboxamide + (6S)-5,6,7,8-tetrahydrofolate [RHEA:22192]
  10-formyldihydrofolate + 5-amino-1-(5-phospho-beta-D-ribosyl)imidazole-4-carboxamide = 5-formamido-1-(5-phospho-D-ribosyl)imidazole-4-carboxamide + 7,8-dihydrofolate [RHEA:59144]

Not placed at a step:
Other members. Genes: Airc (CHOACU_R03511, A0A7L0TS71)
